Organism: Oryza sativa Kitaake
Source: MapMan bin assignment (PLAZA 5.0)

Genes assigned to this bin (3):
- OsKitaake01g392700
- OsKitaake12g122150
- OsKitaake01g227100

MapMan bin: Protein modification > phosphorylation > CMGC protein kinase superfamily > protein kinase (CLK/LAMMER)
Identifier: 18.4.3.2
Parent bin: Protein modification > phosphorylation > CMGC protein kinase superfamily
